# Protein export - Fusobacterium mortiferum
KEGG pathway fmo03060
Organism: Fusobacterium mortiferum (Prokaryotes > Bacteria > Fusobacteriota > Fusobacterium)
Projected from a reference pathway through KEGG orthologs, so not all of it need apply to this organism.
Class: Genetic Information Processing > Folding, sorting and degradation

Genes
- ffs (C4N19_12530): signal recognition particle 4.5S RNA [K01983]
- C4N19_06340: preprotein translocase subunit SecA [K03070; EC 7.4.2.8]
- secD (C4N19_12315): preprotein translocase subunit SecD [K03072]
- secE (C4N19_01790): preprotein translocase subunit SecE [K03073]
- secG (C4N19_13285): preprotein translocase subunit SecG [K03075]
- lepB (C4N19_01515): signal peptidase I [K03100; EC 3.4.21.89]
- lspA (C4N19_01025): signal peptidase II [K03101; EC 3.4.23.36]
- C4N19_04340: signal recognition particle protein [K03106; EC 3.6.5.4]
- yajC (C4N19_04410): preprotein translocase subunit YajC [K03210]
